UMP biosynthesis via salvage pathway in Chroogloeocystis siderophila 5.2 s.c.1

Class: Pyrimidine metabolism. Proteins placed by automatic annotation (unreviewed entries).

Sub-pathway: UMP from uracil
Step 1 of 1: uracil phosphoribosyltransferase (EC 2.4.2.9). Genes: NIES1031_21035 (A0A1U7HEJ0), upp (NIES1031_07040, A0A1U7HVP1)
  UMP + diphosphate = 5-phospho-alpha-D-ribose 1-diphosphate + uracil [RHEA:13017]
